Chlorocyclohexane and chlorobenzene degradation - Kocuria marina subsp. indica
KEGG pathway kii00361
Organism: Kocuria marina subsp. indica (Prokaryotes > Bacteria > Actinomycetota > Kocuria)
Derived from the reference map by orthology, which does not show that the pathway is active here.
Only part of this genome's gene assignments is listed here.
Class: Metabolism > Xenobiotics biodegradation and metabolism

Reactions:
4-Chlorocatechol => 5-Chloro-2-hydroxymuconic semialdehyde. 4-Chlorocatechol + Oxygen <=> 5-Chloro-2-hydroxymuconic semialdehyde (R05406, EC 1.13.11.2). Catalysed by catechol 2,3-dioxygenase: KocCE7_10755.
